MapMan bin: RNA biosynthesis > RNA polymerase II-dependent transcription > transcription elongation > SPT4-SPT5 transcription elongation complex > component SPT5
Species: Elaeis guineensis
Database: MapMan bin assignment (PLAZA 5.0)
Identifier: 15.3.5.3.2
Parent bin: RNA biosynthesis > RNA polymerase II-dependent transcription > transcription elongation > SPT4-SPT5 transcription elongation complex

Genes assigned to this bin (2):
- p5.00_sc00005_p0052
- p5.00_sc00037_p0016
